# Chromatin organisation > nucleosome remodeling > CHD chromatin remodeling activities > CHD1-type chromatin remodeling factor (CHR5)

Organism: Oryza alta
Source: MapMan bin assignment (PLAZA 5.0)

Genes assigned to this bin (2):
- GWHGAZTO045434
- GWHGAZTO092913

Identifier: 12.4.7.1
Parent bin: Chromatin organisation > nucleosome remodeling > CHD chromatin remodeling activities
